Organism: Oryza sativa Kitaake
Source: MapMan bin assignment (PLAZA 5.0)

Component (1):
OsKitaake01g387300

Component (1):
OsKitaake03g166900

Component (1):
OsKitaake01g018900

MapMan bin: Coenzyme metabolism > iron-sulfur cluster assembly machinery > plastidial SUF system > assembly phase > SUF-BCD scaffold complex
Identifier: 7.11.1.1.1
Parent bin: Coenzyme metabolism > iron-sulfur cluster assembly machinery > plastidial SUF system > assembly phase
Child terms with annotated genes: Coenzyme metabolism > iron-sulfur cluster assembly machinery > plastidial SUF system > assembly phase > SUF-BCD scaffold complex > component SUF-B (1); Coenzyme metabolism > iron-sulfur cluster assembly machinery > plastidial SUF system > assembly phase > SUF-BCD scaffold complex > component SUF-C (1); Coenzyme metabolism > iron-sulfur cluster assembly machinery > plastidial SUF system > assembly phase > SUF-BCD scaffold complex > component SUF-D (1)
